A KEGG organism pathway
Organism: Shewanella sediminis (Prokaryotes > Bacteria > other Gammaproteobacteria > Shewanella)
Derived from the reference map by orthology, which does not show that the pathway is active here.

Genes:
- Ssed_4018: beta-galactosidase [K01190; EC 3.2.1.23]
- Ssed_1211: Beta-N-acetylhexosaminidase [K12373; EC 3.2.1.52]

The pathway described above: Other glycan degradation - Shewanella sediminis
KEGG pathway sse00511
Class: Metabolism > Glycan biosynthesis and metabolism
